Prephenate biosynthesis in Roseburia hominis A2-183

Class: Metabolic intermediate biosynthesis. Proteins placed by automatic annotation (unreviewed entries).

Sub-pathway: prephenate from chorismate
Step 1 of 1: chorismate mutase (EC 5.4.99.5); prephenate dehydratase (EC 4.2.1.51). Genes: RHOM_08145 (G2T2W6)
  chorismate = prephenate [RHEA:13897]
  prephenate + H(+) = 3-phenylpyruvate + CO2 + H2O [RHEA:21648]
